# Cell cycle organisation > mitosis and meiosis > sister chromatid separation > cohesin regulator complex > component SMC1/TTN8

Organism: Ananas comosus
Source: MapMan bin assignment (PLAZA 5.0)

Genes assigned to this bin (2):
- Aco010101
- Aco022632

Identifier: 13.3.4.1.1
Parent bin: Cell cycle organisation > mitosis and meiosis > sister chromatid separation > cohesin regulator complex
